MapMan bin: Redox homeostasis > tocopherol biosynthesis
Species: Physcomitrium patens
Database: MapMan bin assignment (MapMan store resource 542)
Identifier: 10.6
Parent bin: Redox homeostasis
Child terms with annotated genes: Redox homeostasis > tocopherol biosynthesis > 4-hydroxyphenylpyruvate dioxygenase (HPPD) (2); Redox homeostasis > tocopherol biosynthesis > homogentisate phytyltransferase (HPT) (3); Redox homeostasis > tocopherol biosynthesis > MPBQ-methyltransferase (VTE3) (2); Redox homeostasis > tocopherol biosynthesis > tocopherol cyclase (VTE1/TC) (2); Redox homeostasis > tocopherol biosynthesis > gamma-tocopherol methyltransferase (VTE4/TMT) (1); Redox homeostasis > tocopherol biosynthesis > phytol kinase (VTE5) (1); Redox homeostasis > tocopherol biosynthesis > phytyl-phosphate kinase (VTE6) (2)

Redox homeostasis > tocopherol biosynthesis > 4-hydroxyphenylpyruvate dioxygenase (HPPD) (2):
pp3c1_27020v3.1 pp3c2_15470v3.1

Redox homeostasis > tocopherol biosynthesis > homogentisate phytyltransferase (HPT) (3):
pp3c11_23340v3.1, pp3c18_14840v3.1, pp3c6_2930v3.1

Redox homeostasis > tocopherol biosynthesis > MPBQ-methyltransferase (VTE3) (2):
- pp3c3_23880v3.1
- pp3c4_15470v3.1

Redox homeostasis > tocopherol biosynthesis > tocopherol cyclase (VTE1/TC) (2):
pp3c20_5100v3.1, pp3c7_470v3.1

Redox homeostasis > tocopherol biosynthesis > gamma-tocopherol methyltransferase (VTE4/TMT) (1):
- pp3c11_23800v3.1

Redox homeostasis > tocopherol biosynthesis > phytol kinase (VTE5) (1):
pp3c15_4110v3.1

Redox homeostasis > tocopherol biosynthesis > phytyl-phosphate kinase (VTE6) (2):
pp3c13_15320v3.1, pp3c13_3550v3.1
